Path2Models BMID000000141419: Lysine biosynthesis
Organism: Plasmodium yoelii yoelii 17XNL
1 reaction and 1 gene.
The model assigns no subsystems; reactions are grouped by the KEGG pathway of their KEGG reaction, so a group may be only a fragment of its pathway. Arrows are two-way because the pipeline did not curate directions.

reaction | equation | compartment | EC | gene rule | PMID
2-Hydroxybutane-1,2,4-tricarboxylate hydro-lyase | H2O + but-1-ene-1,2,4-tricarboxylate <-> (2R)-homocitrate | intracellular | 4.2.1.114, 4.2.1.36, 4.2.1.79 | PY00319 | -